Protein biosynthesis > ribosome biogenesis > large ribosomal subunit (LSU) > LSU proteome > component RPL19
Avicennia marina, MapMan bin assignment (PLAZA 5.0)

Identifier: 17.1.2.1.20
Parent bin: Protein biosynthesis > ribosome biogenesis > large ribosomal subunit (LSU) > LSU proteome

Genes assigned to this bin (4):
- MSTRG.12610
- MSTRG.17396
- MSTRG.18134
- MSTRG.21653
